Organism: Aquimarina aggregata. Proteins placed by automatic annotation (unreviewed entries).

Sub-pathway: L-serine from 3-phospho-D-glycerate
Step 2 of 3: phosphoserine transaminase (EC 2.6.1.52). Genes: serC (AWE51_03835, A0A163CN15)
  O-phospho-L-serine + 2-oxoglutarate = 3-phosphooxypyruvate + L-glutamate [RHEA:14329]
  4-(phosphooxy)-L-threonine + 2-oxoglutarate = (R)-3-hydroxy-2-oxo-4-phosphooxybutanoate + L-glutamate [RHEA:16573]

Pathway: L-serine biosynthesis (amino-acid biosynthesis) in Aquimarina aggregata.
